# Thermogenesis - Cebus imitator (Panamanian white-faced capuchin)
KEGG pathway cimi04714
Organism: Cebus imitator (Panamanian white-faced capuchin) (Eukaryotes > Animals > Mammals > Primates)
Derived from the reference map by orthology, which does not show that the pathway is active here.
Class: Organismal Systems > Environmental adaptation

Interactions and regulation (reference wiring, genes placed by orthology):
  Triiodothyronine indirectly inhibits PRKAA1 group (PRKAA1, PRKAA2, PRKAB1, PRKAB2, PRKAG2, PRKAG3, PRKAG1).
  PRKAA1 group indirectly inhibits L-Noradrenaline.
  L-Noradrenaline activates ADRB3.
  ADRB3 activates GNAS/108285920 [GNAS]/108298696 [GNAS].
  GNAS/108285920 [GNAS]/108298696 [GNAS] activates ADCY1 group (ADCY1, ADCY2, ADCY3, ADCY4, ADCY5, ADCY6, ADCY7, ADCY8, ADCY9, ADCY10).
  ADCY1 group activates 3',5'-Cyclic AMP.
  3',5'-Cyclic AMP activates PRKACA group (PRKACA, PRKACB, PRKACG, 108284294 [PKA], 108309036 [PKA]).
  PRKACA group activates PLIN1, LIPE, CREB1 group (CREB1, CREB3L2, CREB3L3, CREB3L4, CREB3L1, CREB3, CREB5), KDM3B/KDM3A and MAP3K5 by phosphorylation.
  MAP3K5 activates MAP2K3 by phosphorylation.
  MAP2K3 activates MAPK11 group (MAPK11, MAPK12, MAPK13, MAPK14) by phosphorylation.
  MAPK11 group activates PPARGC1A and ATF2 by phosphorylation.
  PPARGC1A induces expression of UCP1.
  ATF2 induces expression of PPARGC1A, FGF21, ZNF516 and UCP1.
  ZNF516 binds KDM1A.
  KDM3B/KDM3A binds SMARCA2 group (SMARCA2, SMARCA4, SMARCB1, SMARCC1, SMARCC2, SMARCD3, SMARCD1, SMARCD2, SMARCE1, ACTG1, ACTB, ACTL6A, ACTL6B, ARID1A, ARID1B, DPF1, DPF3, 108315599 [SMARCB1], 108281642 [SMARCE1], 108290515 [ACTB_G1], 108314985 [ACTB_G1]) and PPARG.
  KDM3B/KDM3A induces expression of UCP1.
  SMARCA2 group binds PPARG.
  CREB1 group induces expression of ZNF516 and UCP1.
  PLIN1 acts indirectly on LIPE.
  Anandamide activates CNR1.
  CNR1 inhibits ADCY1 group.
  2-Arachidonoylglycerol activates CNR1.
  PRDM16 binds ZNF516 and KDM1A.
  Nicotine indirectly inhibits PRKAA1 group.
  Estradiol-17beta indirectly inhibits PRKAA1 group.
  GCG indirectly inhibits PRKAA1 group.
  108288808 [BMP8]/108288850 [BMP8] indirectly inhibits PRKAA1 group.
  Fatty acid activates UCP1.
  FGF21 activates FGFR1.
  FGFR1 activates 108289748 [FRS2].
  108289748 [FRS2] activates GRB2.
  GRB2 activates SOS2/SOS1.
  SOS2/SOS1 activates HRAS group (HRAS, KRAS, NRAS, 108289201 [NRAS]).
  HRAS group indirectly activates RPS6KA2 group (RPS6KA2, RPS6KA6, RPS6KA1, RPS6KA3).
  RPS6KA2 group inhibits TSC1/TSC2 by phosphorylation.
  TSC1/TSC2 inhibits RHEB.
  RHEB activates RPTOR, MTOR and MLST8.
  MTOR binds MLST8.
  MTOR activates RPS6KB2/RPS6KB1 by phosphorylation.
  RPS6KB2/RPS6KB1 activates RPS6 group (RPS6, 108282470 [RP-S6e], 108304333 [RP-S6e], 119472440 [RP-S6e]) by phosphorylation.
  RPS6 group induces expression of UCP1 and FGF21.
  RPTOR binds MTOR.
  KLB binds FGFR1.
  NPR1 activates 3',5'-Cyclic GMP.
  3',5'-Cyclic GMP activates PRKG1/PRKG2.
  PRKG1/PRKG2 activates PLIN1, LIPE and MAPK11 group by phosphorylation.
  AKT1S1 inhibits RPTOR and MTOR.

Genes:
  SDHA (108297730): succinate dehydrogenase [ubiquinone] flavoprotein subunit, mitochondrial [K00234; EC 1.3.5.1]
  SDHB (108287259): succinate dehydrogenase [ubiquinone] iron-sulfur subunit, mitochondrial [K00235; EC 1.3.5.1]
  108282309: succinate dehydrogenase (ubiquinone) cytochrome b560 subunit [K00236]
  SDHC (108293638): succinate dehydrogenase cytochrome b560 subunit, mitochondrial isoform X1 [K00236]
  108313212: succinate dehydrogenase (ubiquinone) cytochrome b560 subunit [K00236]
  SDHD (108295470): succinate dehydrogenase [ubiquinone] cytochrome b small subunit, mitochondrial isoform X1 [K00237]
  108283532: cytochrome b-c1 complex subunit Rieske, mitochondrial [K00411; EC 7.1.1.8]
  108291317: ubiquinol-cytochrome c reductase cytochrome c1 subunit [K00413]
  108291340: cytochrome b-c1 complex subunit 1, mitochondrial isoform X1 [K00414]
  108294769: LOW QUALITY PROTEIN: cytochrome b-c1 complex subunit 2, mitochondrial-like [K00415]
  108304212: LOW QUALITY PROTEIN: cytochrome b-c1 complex subunit 2, mitochondrial-like [K00415]
  108308500: cytochrome b-c1 complex subunit 2, mitochondrial [K00415]
  108312782: ubiquinol-cytochrome c reductase subunit 6 [K00416]
  108288619: ubiquinol-cytochrome c reductase subunit 7 [K00417]
  108289059: ubiquinol-cytochrome c reductase subunit 8 [K00418]
  108307160: ubiquinol-cytochrome c reductase subunit 8 [K00418]
  108283344: ubiquinol-cytochrome c reductase subunit 9 [K00419]
  108315695: ubiquinol-cytochrome c reductase subunit 9 [K00419]
  108293152: ubiquinol-cytochrome c reductase subunit 10 [K00420]
  108304531: ubiquinol-cytochrome c reductase subunit 10 [K00420]
  MGLL (108291539): monoglyceride lipase isoform X1 [K01054; EC 3.1.1.23]
  ACSL1 (108288117): long-chain-fatty-acid--CoA ligase 1 isoform X1 [K01897; EC 6.2.1.3]
  ACSL5 (108292695): long-chain-fatty-acid--CoA ligase 5 [K01897; EC 6.2.1.3]
  ACSL3 (108304814): long-chain-fatty-acid--CoA ligase 3 [K01897; EC 6.2.1.3]
  ACSL6 (108307186): long-chain-fatty-acid--CoA ligase 6 isoform X1 [K01897; EC 6.2.1.3]
  ACSL4 (108316559): long-chain-fatty-acid--CoA ligase 4 isoform X2 [K01897; EC 6.2.1.3]
  ATP5PB (108283157): ATP synthase F(0) complex subunit B1, mitochondrial [K02127]
  ATP5MC2 (108284890): ATP synthase F(0) complex subunit C2, mitochondrial [K02128]
  108298729: F-type H+-transporting ATPase subunit c [K02128]
  108301979: F-type H+-transporting ATPase subunit c [K02128]
  108306059: F-type H+-transporting ATPase subunit c [K02128]
  108307096: F-type H+-transporting ATPase subunit c [K02128]
  ATP5MC3 (108311019): ATP synthase F(0) complex subunit C3, mitochondrial [K02128]
  ATP5MC1 (108312260): ATP synthase F(0) complex subunit C1, mitochondrial isoform X1 [K02128]
  119467521: F-type H+-transporting ATPase subunit c [K02128]
  119470894: F-type H+-transporting ATPase subunit c [K02128]
  108295742: F-type H+-transporting ATPase subunit e [K02129]
  108310838: F-type H+-transporting ATPase subunit e [K02129]
  ATP5ME (108311537): ATP synthase subunit e, mitochondrial [K02129]
  108307026: F-type H+-transporting ATPase subunit f [K02130]
  108307375: F-type H+-transporting ATPase subunit f [K02130]
  ATP5MF (108308052): ATP synthase subunit f, mitochondrial isoform X1 [K02130]
  119467281: F-type H+-transporting ATPase subunit f [K02130]
  119473581: F-type H+-transporting ATPase subunit f [K02130]
  108287657: F-type H+-transporting ATPase subunit 6 [K02131]
  108289843: F-type H+-transporting ATPase subunit 6 [K02131]
  ATP5PF (108313501): ATP synthase-coupling factor 6, mitochondrial isoform X1 [K02131]
  ATP5F1A (108305148): ATP synthase subunit alpha, mitochondrial [K02132]
  ATP5F1B (108309697): ATP synthase subunit beta, mitochondrial [K02133; EC 7.1.2.2]
  ATP5F1D (108293174): ATP synthase subunit delta, mitochondrial [K02134]
  ATP5F1E (108285927): ATP synthase subunit epsilon, mitochondrial [K02135]
  ATP5F1C (108298462): ATP synthase subunit gamma, mitochondrial isoform X1 [K02136]
  108309123: F-type H+-transporting ATPase subunit gamma [K02136]
  108299416: F-type H+-transporting ATPase subunit O [K02137]
  ATP5PO (108302528): ATP synthase subunit O, mitochondrial isoform X1 [K02137]
  ATP5PD (108309400): ATP synthase subunit d, mitochondrial [K02138]
  108315392: F-type H+-transporting ATPase subunit d [K02138]
  108282511: F-type H+-transporting ATPase subunit g [K02140]
  108287666: F-type H+-transporting ATPase subunit g [K02140]
  108287887: F-type H+-transporting ATPase subunit g [K02140]
  108296738: F-type H+-transporting ATPase subunit g [K02140]
  108297639: F-type H+-transporting ATPase subunit g [K02140]
  ATP5MG (108300600): ATP synthase subunit g, mitochondrial isoform X1 [K02140]
  108301039: F-type H+-transporting ATPase subunit g [K02140]
  108306453: protoheme IX farnesyltransferase, mitochondrial [K02257; EC 2.5.1.141]
  108311404: cytochrome c oxidase assembly protein subunit 11 [K02258]
  COX15 (108306385): cytochrome c oxidase assembly protein COX15 homolog isoform X1 [K02259; EC 1.17.99.9]
  108296459: cytochrome c oxidase assembly protein subunit 17 [K02260]
  108293503: cytochrome c oxidase subunit 4 [K02263]
  108314664: cytochrome c oxidase subunit 4 [K02263]
  108296976: cytochrome c oxidase subunit 5a [K02264]
  108300479: cytochrome c oxidase subunit 5a [K02264]
  108301038: cytochrome c oxidase subunit 5b [K02265]
  108318442: cytochrome c oxidase subunit 5b [K02265]
  108292179: cytochrome c oxidase subunit 6a [K02266]
  108293926: cytochrome c oxidase subunit 6a [K02266]
  108303559: cytochrome c oxidase subunit 6a [K02266]
  108312070: cytochrome c oxidase subunit 6a [K02266]
  108286354: cytochrome c oxidase subunit 6b [K02267]
  108309225: cytochrome c oxidase subunit 6b [K02267]
  108316623: cytochrome c oxidase subunit 6b [K02267]
  108281471: cytochrome c oxidase subunit 6c [K02268]
  108286901: cytochrome c oxidase subunit 6c [K02268]
  108295926: cytochrome c oxidase subunit 6c [K02268]
  108312576: cytochrome c oxidase subunit 6c [K02268]
  108287918: cytochrome c oxidase subunit 7a [K02270]
  108301236: cytochrome c oxidase subunit 7a [K02270]
  108308963: cytochrome c oxidase subunit 7a [K02270]
  COX7A2L (108315514): cytochrome c oxidase subunit 7a [K02270]
  119471644: cytochrome c oxidase subunit 7a [K02270]
  108292295: cytochrome c oxidase subunit 7b [K02271]
  108297237: cytochrome c oxidase subunit 7b [K02271]
  108312415: cytochrome c oxidase subunit 7b [K02271]
  108284587: cytochrome c oxidase subunit 7c [K02272]
  108288406: cytochrome c oxidase subunit 7c [K02272]
  108288888: cytochrome c oxidase subunit 7c [K02272]
  108290000: cytochrome c oxidase subunit 7c [K02272]
  108299095: cytochrome c oxidase subunit 7c [K02272]
  108310382: cytochrome c oxidase subunit 7c [K02272]
  119472552: cytochrome c oxidase subunit 7c [K02272]
  108294894: cytochrome c oxidase subunit 8 [K02273]
  108298758: cytochrome c oxidase subunit 8 [K02273]
  108316858: cytochrome c oxidase subunit 8 [K02273]
  HRAS (108288791): GTPase HRas isoform X1 [K02833]
  108282470: small subunit ribosomal protein S6e [K02991]
  RPS6 (108284011): 40S ribosomal protein S6 [K02991]
  108304333: small subunit ribosomal protein S6e [K02991]
  119472440: small subunit ribosomal protein S6e [K02991]
  SOS2 (108287976): son of sevenless homolog 2 isoform X1 [K03099]
  SOS1 (108293763): son of sevenless homolog 1 [K03099]
  NDUFS1 (108310134): NADH-ubiquinone oxidoreductase 75 kDa subunit, mitochondrial isoform X1 [K03934; EC 7.1.1.2]
  NDUFS2 (108293610): NADH dehydrogenase [ubiquinone] iron-sulfur protein 2, mitochondrial [K03935; EC 7.1.1.2]
  NDUFS3 (108304836): NADH dehydrogenase [ubiquinone] iron-sulfur protein 3, mitochondrial [K03936; EC 7.1.1.2]
  NDUFS4 (108307761): NADH dehydrogenase [ubiquinone] iron-sulfur protein 4, mitochondrial isoform X1 [K03937]
  NDUFS5 (108288862): NADH dehydrogenase [ubiquinone] iron-sulfur protein 5 [K03938]
  108290757: NADH dehydrogenase (ubiquinone) Fe-S protein 5 [K03938]
  108291363: NADH dehydrogenase (ubiquinone) Fe-S protein 5 [K03938]
  NDUFS6 (108294188): NADH dehydrogenase [ubiquinone] iron-sulfur protein 6, mitochondrial [K03939]
  NDUFS7 (108293147): NADH dehydrogenase [ubiquinone] iron-sulfur protein 7, mitochondrial isoform X3 [K03940; EC 7.1.1.2]
  108305631: NADH dehydrogenase [ubiquinone] iron-sulfur protein 8, mitochondrial-like [K03941; EC 7.1.1.2]
  NDUFS8 (108310175): NADH dehydrogenase [ubiquinone] iron-sulfur protein 8, mitochondrial [K03941; EC 7.1.1.2]
  NDUFV1 (108310187): NADH dehydrogenase [ubiquinone] flavoprotein 1, mitochondrial [K03942; EC 7.1.1.2]
  NDUFV2 (108314835): NADH dehydrogenase [ubiquinone] flavoprotein 2, mitochondrial [K03943; EC 7.1.1.2]
  NDUFV3 (108311216): NADH dehydrogenase [ubiquinone] flavoprotein 3, mitochondrial isoform X1 [K03944]
  NDUFA1 (108291046): NADH dehydrogenase [ubiquinone] 1 alpha subcomplex subunit 1 [K03945]
  108296115: NADH dehydrogenase (ubiquinone) 1 alpha subcomplex subunit 1 [K03945]
  108298418: NADH dehydrogenase (ubiquinone) 1 alpha subcomplex subunit 1 [K03945]
  108303153: NADH dehydrogenase (ubiquinone) 1 alpha subcomplex subunit 1 [K03945]
  108310744: NADH dehydrogenase (ubiquinone) 1 alpha subcomplex subunit 1 [K03945]
  NDUFA2 (108310101): NADH dehydrogenase [ubiquinone] 1 alpha subcomplex subunit 2 isoform X1 [K03946]
  108315252: NADH dehydrogenase (ubiquinone) 1 alpha subcomplex subunit 2 [K03946]
  NDUFA3 (108282169): NADH dehydrogenase [ubiquinone] 1 alpha subcomplex subunit 3 [K03947]
  108289277: NADH dehydrogenase (ubiquinone) 1 alpha subcomplex subunit 3 [K03947]
  108293421: NADH dehydrogenase (ubiquinone) 1 alpha subcomplex subunit 3 [K03947]
  108305952: NADH dehydrogenase (ubiquinone) 1 alpha subcomplex subunit 3 [K03947]
  119468946: NADH dehydrogenase (ubiquinone) 1 alpha subcomplex subunit 3 [K03947]
  108281827: NADH dehydrogenase (ubiquinone) 1 alpha subcomplex subunit 4 [K03948]
  108282800: NADH dehydrogenase (ubiquinone) 1 alpha subcomplex subunit 4 [K03948]
  108288820: NADH dehydrogenase (ubiquinone) 1 alpha subcomplex subunit 4 [K03948]
  108289584: NADH dehydrogenase (ubiquinone) 1 alpha subcomplex subunit 4 [K03948]
  COXFA4 (108301881): cytochrome c oxidase subunit NDUFA4 [K03948]
  COXFA4L2 (108309719): NADH dehydrogenase [ubiquinone] 1 alpha subcomplex subunit 4-like 2 [K03948]
  108316955: NADH dehydrogenase (ubiquinone) 1 alpha subcomplex subunit 4 [K03948]
  119471120: NADH dehydrogenase (ubiquinone) 1 alpha subcomplex subunit 4 [K03948]
  NDUFA5 (108288663): NADH dehydrogenase [ubiquinone] 1 alpha subcomplex subunit 5 [K03949]
  108317568: NADH dehydrogenase (ubiquinone) 1 alpha subcomplex subunit 5 [K03949]
  119473819: NADH dehydrogenase (ubiquinone) 1 alpha subcomplex subunit 5 [K03949]
  NDUFA6 (108290471): NADH dehydrogenase [ubiquinone] 1 alpha subcomplex subunit 6 [K03950]
  108304352: NADH dehydrogenase (ubiquinone) 1 alpha subcomplex subunit 6 [K03950]
  NDUFA7 (108283641): NADH dehydrogenase [ubiquinone] 1 alpha subcomplex subunit 7 [K03951]
  NDUFA8 (108285862): NADH dehydrogenase [ubiquinone] 1 alpha subcomplex subunit 8 [K03952]
  NDUFA9 (108309991): NADH dehydrogenase [ubiquinone] 1 alpha subcomplex subunit 9, mitochondrial [K03953]
  NDUFA10 (108296052): NADH dehydrogenase [ubiquinone] 1 alpha subcomplex subunit 10, mitochondrial [K03954]
  108289302: NADH dehydrogenase (ubiquinone) 1 alpha/beta subcomplex 1, acyl-carrier protein [K03955]
  108302396: NADH dehydrogenase (ubiquinone) 1 alpha/beta subcomplex 1, acyl-carrier protein [K03955]
  108304153: NADH dehydrogenase (ubiquinone) 1 alpha/beta subcomplex 1, acyl-carrier protein [K03955]
  NDUFAB1 (108308526): acyl carrier protein, mitochondrial [K03955]
  NDUFA11 (108304245): NADH dehydrogenase [ubiquinone] 1 alpha subcomplex subunit 11 [K03956]
  108311510: NADH dehydrogenase (ubiquinone) 1 alpha subcomplex subunit 11 [K03956]
  108301529: NADH dehydrogenase (ubiquinone) 1 beta subcomplex subunit 1 [K03957]
  119467181: NADH dehydrogenase (ubiquinone) 1 beta subcomplex subunit 1 [K03957]
  NDUFB2 (108283416): NADH dehydrogenase [ubiquinone] 1 beta subcomplex subunit 2, mitochondrial isoform X1 [K03958]
  108287591: NADH dehydrogenase (ubiquinone) 1 beta subcomplex subunit 3 [K03959]
  108291574: NADH dehydrogenase (ubiquinone) 1 beta subcomplex subunit 3 [K03959]
  108302357: NADH dehydrogenase (ubiquinone) 1 beta subcomplex subunit 3 [K03959]
  NDUFB3 (108315747): NADH dehydrogenase [ubiquinone] 1 beta subcomplex subunit 3 [K03959]
  NDUFB4 (108292544): NADH dehydrogenase [ubiquinone] 1 beta subcomplex subunit 4 [K03960]
  108314371: NADH dehydrogenase (ubiquinone) 1 beta subcomplex subunit 4 [K03960]
  NDUFB5 (108287738): NADH dehydrogenase [ubiquinone] 1 beta subcomplex subunit 5, mitochondrial isoform X1 [K03961]
  108316416: NADH dehydrogenase (ubiquinone) 1 beta subcomplex subunit 6 [K03962]
  NDUFB6 (108317671): NADH dehydrogenase [ubiquinone] 1 beta subcomplex subunit 6 [K03962]
  NDUFB7 (108297603): NADH dehydrogenase [ubiquinone] 1 beta subcomplex subunit 7 [K03963]
  NDUFB8 (108306362): NADH dehydrogenase [ubiquinone] 1 beta subcomplex subunit 8, mitochondrial [K03964]
  NDUFB9 (108305986): NADH dehydrogenase [ubiquinone] 1 beta subcomplex subunit 9 [K03965]
  NDUFB10 (108290944): NADH dehydrogenase [ubiquinone] 1 beta subcomplex subunit 10 [K03966]
  NDUFC1 (108285589): NADH dehydrogenase [ubiquinone] 1 subunit C1, mitochondrial [K03967]
  NDUFC2 (108296268): NADH dehydrogenase [ubiquinone] 1 subunit C2 [K03968]
  ADRB3 (108309886): adrenergic receptor beta-3 [K04143]
  CNR1 (108288030): cannabinoid receptor 1 [K04277]
  PRKACA (108281936): cAMP-dependent protein kinase catalytic subunit alpha isoform X1 [K04345; EC 2.7.11.11]
  PRKACB (108283458): cAMP-dependent protein kinase catalytic subunit beta isoform X1 [K04345; EC 2.7.11.11]
  108284294: LOW QUALITY PROTEIN: cAMP-dependent protein kinase catalytic subunit gamma-like [K04345; EC 2.7.11.11]
  108309036: LOW QUALITY PROTEIN: cAMP-dependent protein kinase catalytic subunit gamma-like [K04345; EC 2.7.11.11]
  PRKACG (108314512): LOW QUALITY PROTEIN: cAMP-dependent protein kinase catalytic subunit gamma [K04345; EC 2.7.11.11]
  FGFR1 (108309970): fibroblast growth factor receptor 1 isoform X2 [K04362; EC 2.7.10.1]
  GRB2 (108309416): growth factor receptor-bound protein 2 [K04364]
  RPS6KA2 (108289031): ribosomal protein S6 kinase alpha-2 isoform X2 [K04373; EC 2.7.11.1]
  RPS6KA6 (108294657): LOW QUALITY PROTEIN: ribosomal protein S6 kinase alpha-6 [K04373; EC 2.7.11.1]
  RPS6KA1 (108308798): ribosomal protein S6 kinase alpha-1 [K04373; EC 2.7.11.1]
  RPS6KA3 (108312659): ribosomal protein S6 kinase alpha-3 [K04373; EC 2.7.11.1]
  MAP3K5 (108305646): mitogen-activated protein kinase kinase kinase 5 [K04426; EC 2.7.11.25]
  MAP2K3 (108290685): dual specificity mitogen-activated protein kinase kinase 3 isoform X1 [K04432; EC 2.7.12.2]
  MAPK11 (108286818): mitogen-activated protein kinase 11 isoform X1 [K04441; EC 2.7.11.24]
  MAPK12 (108286819): mitogen-activated protein kinase 12 isoform X1 [K04441; EC 2.7.11.24]
  MAPK13 (108300002): mitogen-activated protein kinase 13 [K04441; EC 2.7.11.24]
  MAPK14 (108300003): mitogen-activated protein kinase 14 isoform X1 [K04441; EC 2.7.11.24]
  ATF2 (108311016): cyclic AMP-dependent transcription factor ATF-2 isoform X1 [K04450]
  GNAS (108285919): guanine nucleotide-binding protein G(s) subunit alpha isoform X5 [K04632]
  108285920: neuroendocrine secretory protein 55 [K04632]
  108298696: LOW QUALITY PROTEIN: guanine nucleotide-binding protein G(s) subunit alpha-like [K04632]
  RPS6KB2 (108310354): ribosomal protein S6 kinase beta-2 [K04688; EC 2.7.11.1]
  RPS6KB1 (108312078): ribosomal protein S6 kinase beta-1 isoform X1 [K04688; EC 2.7.11.1]
  GCG (108317473): pro-glucagon [K05259]
  108290515: actin, muscle [K05692]
  ACTG1 (108301684): actin, cytoplasmic 2 [K05692]
  ACTB (108308136): actin, cytoplasmic 1 [K05692]
  108314985: actin, cytoplasmic 1-like [K05692]
  CREB1 (108316708): cyclic AMP-responsive element-binding protein 1 isoform X1 [K05870]
  LIPE (108285729): hormone-sensitive lipase [K07188; EC 3.1.1.79]
  PRKAA1 (108307684): 5'-AMP-activated protein kinase catalytic subunit alpha-1 isoform X1 [K07198; EC 2.7.11.31]
  PRKAA2 (108314880): 5'-AMP-activated protein kinase catalytic subunit alpha-2 [K07198; EC 2.7.11.31]
  PRKAB1 (108290415): 5'-AMP-activated protein kinase subunit beta-1 [K07199]
  PRKAB2 (108293690): 5'-AMP-activated protein kinase subunit beta-2 isoform X1 [K07199]
  PRKAG2 (108297422): 5'-AMP-activated protein kinase subunit gamma-2 isoform X1 [K07200]
  PRKAG3 (108309073): 5'-AMP-activated protein kinase subunit gamma-3 [K07200]
  PRKAG1 (108316036): 5'-AMP-activated protein kinase subunit gamma-1 [K07200]
  PPARGC1A (108290096): peroxisome proliferator-activated receptor gamma coactivator 1-alpha isoform X1 [K07202]
  MTOR (108285700): serine/threonine-protein kinase mTOR [K07203; EC 2.7.11.1]
  RPTOR (108301563): regulatory-associated protein of mTOR [K07204]
  TSC1 (108295422): hamartin [K07206]
  TSC2 (108290925): tuberin isoform X1 [K07207]
  RHEB (108297459): GTP-binding protein Rheb [K07208]
  PRKG1 (108309826): cGMP-dependent protein kinase 1 isoform X1 [K07376; EC 2.7.11.12]
  KRAS (108300272): GTPase KRas isoform X2 [K07827]
  108289201: GTPase NRas-like [K07828]
  NRAS (108301162): GTPase NRas isoform X2 [K07828]
  ADCY1 (108301433): adenylate cyclase type 1 [K08041; EC 4.6.1.1]
  ADCY2 (108281387): adenylate cyclase type 2 [K08042; EC 4.6.1.1]
  ADCY3 (108303190): adenylate cyclase type 3 isoform X1 [K08043; EC 4.6.1.1]
  ADCY4 (108297937): adenylate cyclase type 4 isoform X2 [K08044; EC 4.6.1.1]
  ADCY5 (108288965): adenylate cyclase type 5 isoform X1 [K08045; EC 4.6.1.1]
  ADCY6 (108316024): LOW QUALITY PROTEIN: adenylate cyclase type 6 [K08046; EC 4.6.1.1]
  ADCY7 (108305477): adenylate cyclase type 7 [K08047; EC 4.6.1.1]
  ADCY8 (108283815): adenylate cyclase type 8 isoform X1 [K08048; EC 4.6.1.1]
  ADCY9 (108286553): adenylate cyclase type 9 isoform X1 [K08049; EC 4.6.1.1]
  MLST8 (108290923): target of rapamycin complex subunit LST8 [K08266]
  PPARG (108284639): peroxisome proliferator-activated receptor gamma isoform X1 [K08530]
  CPT1A (108294132): carnitine O-palmitoyltransferase 1, liver isoform isoform X1 [K08765; EC 2.3.1.21]
  CPT2 (108286518): carnitine O-palmitoyltransferase 2, mitochondrial [K08766; EC 2.3.1.21]
  PLIN1 (108295307): perilipin-1 [K08768]
  UCP1 (108308462): solute carrier family 25 (mitochondrial uncoupling protein), member 7 [K08769]
  NDUFAF3 (108289282): NADH dehydrogenase [ubiquinone] 1 alpha subcomplex assembly factor 3 [K09008]
  CREB5 (108303281): cyclic AMP-responsive element-binding protein 5 isoform X2 [K09047]
  CREB3L2 (108286451): cyclic AMP-responsive element-binding protein 3-like protein 2 isoform X1 [K09048]
  CREB3L3 (108288452): cyclic AMP-responsive element-binding protein 3-like protein 3 isoform X1 [K09048]
  CREB3L4 (108292437): cyclic AMP-responsive element-binding protein 3-like protein 4 [K09048]
  CREB3L1 (108304874): cyclic AMP-responsive element-binding protein 3-like protein 1 [K09048]
  CREB3 (108314253): cyclic AMP-responsive element-binding protein 3 isoform X1 [K09048]
  ADCY10 (108308374): adenylate cyclase type 10 [K11265; EC 4.6.1.1]
  ACTL6A (108287736): actin-like protein 6A isoform X1 [K11340]
  108282471: NADH dehydrogenase (ubiquinone) 1 beta subcomplex subunit 11 [K11351]
  NDUFB11 (108295527): NADH dehydrogenase [ubiquinone] 1 beta subcomplex subunit 11, mitochondrial [K11351]
  NDUFA12 (108294133): NADH dehydrogenase [ubiquinone] 1 alpha subcomplex subunit 12 [K11352]
  NDUFA13 (108284596): NADH dehydrogenase [ubiquinone] 1 alpha subcomplex subunit 13 [K11353]
  SIRT6 (108288451): NAD-dependent protein deacetylase sirtuin-6 isoform X1 [K11416; EC 2.3.1.286]
  KDM1A (108308628): lysine-specific histone demethylase 1A isoform X1 [K11450; EC 1.14.99.66]
  SMARCA2 (108281417): probable global transcription activator SNF2L2 isoform X1 [K11647; EC 5.6.2.-]
  SMARCA4 (108282023): transcription activator BRG1 [K11647; EC 5.6.2.-]
  SMARCB1 (108282237): SWI/SNF-related matrix-associated actin-dependent regulator of chromatin subfamily B member 1 isoform X1 [K11648]
  108315599: SWI/SNF-related matrix-associated actin-dependent regulator of chromatin subfamily B member 1-like [K11648]
  SMARCC1 (108305371): SWI/SNF complex subunit SMARCC1 [K11649]
  SMARCC2 (108309766): SWI/SNF complex subunit SMARCC2 [K11649]
  SMARCD3 (108297562): SWI/SNF-related matrix-associated actin-dependent regulator of chromatin subfamily D member 3 isoform X1 [K11650]
  SMARCD1 (108316080): SWI/SNF-related matrix-associated actin-dependent regulator of chromatin subfamily D member 1 isoform X1 [K11650]
  SMARCD2 (108318263): SWI/SNF-related matrix-associated actin-dependent regulator of chromatin subfamily D member 2 [K11650]
  SMARCE1 (108281556): SWI/SNF-related matrix-associated actin-dependent regulator of chromatin subfamily E member 1 [K11651]
  108281642: SWI/SNF-related matrix-associated actin-dependent regulator of chromatin subfamily E member 1 isoform X1 [K11651]
  ACTL6B (108307982): actin-like protein 6B isoform X1 [K11652]
  ARID1A (108308799): AT-rich interactive domain-containing protein 1A isoform X1 [K11653]
  ARID1B (108310337): AT-rich interactive domain-containing protein 1B isoform X1 [K11653]
  NPR1 (108292493): atrial natriuretic peptide receptor 1 [K12323; EC 4.6.1.2]
  NPPA (108286484): natriuretic peptides A [K12334]
  NPPB (108286489): natriuretic peptides B [K12335]
  108289748: fibroblast growth factor receptor substrate 2-like [K12461]
  SLC25A20 (108289891): solute carrier family 25 (mitochondrial carnitine/acylcarnitine transporter), member 20 [K15109]
  KDM3B (108284296): lysine-specific demethylase 3B isoform X1 [K15601; EC 1.14.11.65]
  KDM3A (108310003): lysine-specific demethylase 3A [K15601; EC 1.14.11.65]
  AKT1S1 (108292019): proline-rich AKT1 substrate 1 isoform X3 [K16184]
  108288808: bone morphogenetic protein 8A [K16622]
  108288850: bone morphogenetic protein 8A-like [K16622]
  PNPLA2 (108288767): patatin-like phospholipase domain-containing protein 2 [K16816; EC 3.1.1.3]
  108292208: mitochondrial inner membrane protein COX18 [K17797]
  NDUFAF1 (108306183): NADH dehydrogenase [ubiquinone] 1 alpha subcomplex assembly factor 1 [K18159]
  NDUFAF2 (108283061): NADH dehydrogenase [ubiquinone] 1 alpha subcomplex assembly factor 2 [K18160]
  108295423: NADH dehydrogenase [ubiquinone] 1 alpha subcomplex assembly factor 4 [K18161]
  NDUFAF4 (108298003): NADH dehydrogenase [ubiquinone] 1 alpha subcomplex assembly factor 4 [K18161]
  108305151: NADH dehydrogenase [ubiquinone] 1 alpha subcomplex assembly factor 4 [K18161]
  NDUFAF6 (108310924): NADH dehydrogenase [ubiquinone] 1 alpha subcomplex assembly factor 6 [K18163]
  NDUFAF7 (108308876): NADH dehydrogenase [ubiquinone] 1 alpha subcomplex assembly factor 7 [K18164]
  108293801: cytochrome c oxidase assembly factor 1 [K18173]
  108289807: cytochrome c oxidase assembly factor 3, animal type [K18175]
  108307558: cytochrome c oxidase assembly factor 4 [K18177]
  108299877: cytochrome c oxidase assembly factor 5 [K18178]
  108302822: cytochrome c oxidase assembly factor 6 [K18179]
  108318063: cytochrome c oxidase assembly factor 7 [K18180]
  108294585: cytochrome c oxidase assembly protein subunit 16 [K18182]
  108288998: cytochrome c oxidase assembly protein subunit 19 [K18183]
  108306934: cytochrome c oxidase assembly protein subunit 20 [K18184]
  PRKG2 (108305534): cGMP-dependent protein kinase 2 isoform X1 [K19477; EC 2.7.11.12]
  CPT1B (108286841): carnitine O-palmitoyltransferase 1, muscle isoform isoform X1 [K19523; EC 2.3.1.21]
  108298972: carnitine O-palmitoyltransferase 1, brain isoform-like [K19524; EC 2.3.1.21]
  DPF1 (108287902): zinc finger protein neuro-d4 isoform X2 [K22198]
  DPF3 (108304503): zinc finger protein DPF3 isoform X2 [K22198]
  KLB (108303437): beta-klotho [K22404]
  PRDM16 (108313857): histone-lysine N-methyltransferase PRDM16 isoform X1 [K22410; EC 2.1.1.367]
  ZNF516 (108303626): zinc finger protein 516 [K22411]
  FGF21 (108283895): fibroblast growth factor 21 [K22429]
  NDUFAF8 (108301694): NADH dehydrogenase [ubiquinone] 1 alpha subcomplex assembly factor 8 [K24726]
